MapMan bin: Lipid metabolism > lipid trafficking
Species: Secale cereale
Database: MapMan bin assignment (PLAZA 5.0)
Identifier: 5.8
Parent bin: Lipid metabolism
Child terms with annotated genes: Lipid metabolism > lipid trafficking > endoplasmic reticulum-plasma membrane lipid transfer (4); Lipid metabolism > lipid trafficking > endoplasmic reticulum-plastid lipid transfer (31); Lipid metabolism > lipid trafficking > fatty acid export protein (FAX) (6); Lipid metabolism > lipid trafficking > peroxisomal fatty acid transporter (PXA1) (2); Lipid metabolism > lipid trafficking > fatty acid transporter (ABCA) (1)

Lipid metabolism > lipid trafficking > endoplasmic reticulum-plasma membrane lipid transfer (4):
- GWHGASIY038543
- GWHGASIY041162
- GWHGASIY004236
- GWHGASIY027543

Lipid metabolism > lipid trafficking > endoplasmic reticulum-plastid lipid transfer (31):
GWHGASIY007769, GWHGASIY010698, GWHGASIY030090, GWHGASIY040060, GWHGASIY000236, GWHGASIY004814, GWHGASIY008581, GWHGASIY038963, GWHGASIY009473, GWHGASIY043499, GWHGASIY010700, GWHGASIY006902, GWHGASIY019972, GWHGASIY019167, GWHGASIY028161, GWHGASIY019056, GWHGASIY001656, GWHGASIY028683, GWHGASIY043524, GWHGASIY020313, GWHGASIY025721, GWHGASIY011094, GWHGASIY041483, GWHGASIY031486, GWHGASIY028026,
GWHGASIY018379, GWHGASIY025045, GWHGASIY030057, GWHGASIY025244, GWHGASIY010366, GWHGASIY038962

Lipid metabolism > lipid trafficking > fatty acid export protein (FAX) (6):
GWHGASIY007964 GWHGASIY009278 GWHGASIY011678 GWHGASIY016407 GWHGASIY020509 GWHGASIY026922

Lipid metabolism > lipid trafficking > peroxisomal fatty acid transporter (PXA1) (2):
GWHGASIY000161, GWHGASIY035256

Lipid metabolism > lipid trafficking > fatty acid transporter (ABCA) (1):
- GWHGASIY005211
